Organism: Quercus lobata
Source: MapMan bin assignment (PLAZA 5.0)

Genes assigned to this bin (2):
- DRM2 (domains rearranged methyltransferase 2)
- QL03p059565

MapMan bin: Chromatin organisation > DNA methylation > RNA-directed DNA methylation (RdDM) pathway > de novo DNA methylase (DRM)
Identifier: 12.5.1.11
Parent bin: Chromatin organisation > DNA methylation > RNA-directed DNA methylation (RdDM) pathway
